Pathway: Lipoic acid metabolism - Metabacillus sp. B2-18
KEGG pathway mebz00785
Organism: Metabacillus sp. B2-18 (Prokaryotes > Bacteria > Bacilli > Metabacillus)
The steps and any description are KEGG's general ones. This genome's genes are matched to them by orthology.
Class: Metabolism > Metabolism of cofactors and vitamins

## Pyruvate oxidation, pyruvate => acetyl-CoA (module M00307, complete in this genome)
Step 1: Pyruvate + Thiamin diphosphate => 2-(alpha-Hydroxyethyl)thiamine diphosphate. Pyruvate + Thiamin diphosphate <=> 2-(alpha-Hydroxyethyl)thiamine diphosphate + CO2 (R00014, EC 1.2.4.1). Catalysed by pyruvate dehydrogenase E1 component subunit alpha: pdhA (LPC09_08785); pyruvate dehydrogenase E1 component subunit beta: LPC09_08790.
Step 2: 2-(alpha-Hydroxyethyl)thiamine diphosphate + Enzyme N6-(lipoyl)lysine <=> [Dihydrolipoyllysine-residue acetyltransferase] S-acetyldihydrolipoyllysine + Thiamin diphosphate (R03270, EC 1.2.4.1). Catalysed by pyruvate dehydrogenase E1 component subunit alpha: pdhA; pyruvate dehydrogenase E1 component subunit beta: LPC09_08790.
Step 3: [Dihydrolipoyllysine-residue acetyltransferase] S-acetyldihydrolipoyllysine => Acetyl-CoA + Enzyme N6-(dihydrolipoyl)lysine. Acetyl-CoA + Enzyme N6-(dihydrolipoyl)lysine <=> CoA + [Dihydrolipoyllysine-residue acetyltransferase] S-acetyldihydrolipoyllysine (R02569, EC 2.3.1.12). Catalysed by pyruvate dehydrogenase E2 component (dihydrolipoyllysine-residue acetyltransferase): LPC09_08795.
* Alternative to steps 1-3: Pyruvate => Acetyl-CoA. Pyruvate + CoA + NAD+ <=> Acetyl-CoA + CO2 + NADH + H+ (R00209, EC 1.2.1.104). Catalysed by pyruvate dehydrogenase E1 component subunit alpha: pdhA; pyruvate dehydrogenase E1 component subunit beta: LPC09_08790; dihydrolipoyl dehydrogenase: lpdA (LPC09_08800), lpdA (LPC09_16855); pyruvate dehydrogenase E2 component (dihydrolipoyllysine-residue acetyltransferase): LPC09_08795.
Step 4: Enzyme N6-(dihydrolipoyl)lysine <=> Enzyme N6-(lipoyl)lysine. Enzyme N6-(dihydrolipoyl)lysine + NAD+ <=> Enzyme N6-(lipoyl)lysine + NADH + H+ (R07618, EC 1.8.1.4). Catalysed by dihydrolipoyl dehydrogenase: lpdA.

## Glycine cleavage system (module M00621, complete in this genome)
Step 1: Glycine + Lipoylprotein <=> [Protein]-S8-aminomethyldihydrolipoyllysine + CO2 (R03425, EC 1.4.4.2). Catalysed by glycine cleavage system P protein (glycine dehydrogenase) subunit 1: gcvPA (LPC09_17160); glycine cleavage system P protein (glycine dehydrogenase) subunit 2: gcvPB (LPC09_17155).
Step 2: [Protein]-S8-aminomethyldihydrolipoyllysine + Tetrahydrofolate <=> Dihydrolipoylprotein + 5,10-Methylenetetrahydrofolate + Ammonia (R04125, EC 2.1.2.10). Catalysed by glycine cleavage system T protein (aminomethyltransferase): gcvT (LPC09_17165).
Step 3: Dihydrolipoylprotein <=> Lipoylprotein. Dihydrolipoylprotein + NAD+ <=> Lipoylprotein + NADH + H+ (R03815, EC 1.8.1.4). Catalysed by dihydrolipoyl dehydrogenase: lpdA.
Step 4: From the substrate of step 2: Glycine + Tetrahydrofolate => Ammonia + 5,10-Methylenetetrahydrofolate. Glycine + Tetrahydrofolate + NAD+ <=> 5,10-Methylenetetrahydrofolate + Ammonia + CO2 + NADH + H+ (R01221, EC 1.4.1.27). Catalysed by glycine cleavage system P protein (glycine dehydrogenase) subunit 1: gcvPA; glycine cleavage system P protein (glycine dehydrogenase) subunit 2: gcvPB; dihydrolipoyl dehydrogenase: lpdA; glycine cleavage system T protein (aminomethyltransferase): gcvT; glycine cleavage system H protein: gcvH (LPC09_20955).

## Lipoic acid biosynthesis, animals and bacteria, octanoyl-ACP => dihydrolipoyl-H => dihydrolipoyl-E2 (module M00883, complete in this genome)
Step 1: Octanoyl-[acp] => [Glycine cleavage system H]-N6-octanoyl-L-lysine. Octanoyl-[acp] + Glycine cleavage system H <=> [Glycine cleavage system H]-N6-octanoyl-L-lysine + Acyl-carrier protein (R12428, EC 2.3.1.181). Catalysed by lipoyl(octanoyl) transferase: LPC09_17120.
Step 2: [Glycine cleavage system H]-N6-octanoyl-L-lysine => Dihydrolipoylprotein. [Glycine cleavage system H]-N6-octanoyl-L-lysine + [Fe-S] cluster scaffold protein carrying a [4Fe-4S]2+ cluster + 2 S-Adenosyl-L-methionine + 2 Reduced [2Fe-2S] ferredoxin + 8 H+ <=> Dihydrolipoylprotein + [Fe-S] cluster scaffold protein + 2 Hydrogen sulfide + 4 Fe2+ + 2 L-Methionine + 2 5'-Deoxyadenosine + 2 Oxidized [2Fe-2S] ferredoxin (R12424, EC 2.8.1.8). Catalysed by lipoyl synthase: lipA (LPC09_20835).
Step 3: Dihydrolipoylprotein => Enzyme N6-(dihydrolipoyl)lysine. Dihydrolipoylprotein + Lipoyl-carrier protein E2 <=> Glycine cleavage system H + Enzyme N6-(dihydrolipoyl)lysine (R12432, EC 2.3.1.204). Catalysed by lipoyl-[GcvH]:protein N-lipoyltransferase: LPC09_24615.

## Further reactions
* [Lipoyl-carrier protein E2]-N6-octanoyl-L-lysine => Enzyme N6-(dihydrolipoyl)lysine. [Lipoyl-carrier protein E2]-N6-octanoyl-L-lysine + [Fe-S] cluster scaffold protein carrying a [4Fe-4S]2+ cluster + 2 S-Adenosyl-L-methionine + 2 Reduced [2Fe-2S] ferredoxin + 8 H+ <=> Enzyme N6-(dihydrolipoyl)lysine + [Fe-S] cluster scaffold protein + 2 Hydrogen sulfide + 4 Fe2+ + 2 L-Methionine + 2 5'-Deoxyadenosine + 2 Oxidized [2Fe-2S] ferredoxin (R12423, EC 2.8.1.8). Catalysed by lipoyl synthase: lipA.
* Links Enzyme N6-(dihydrolipoyl)lysine + 2-Methylpropanoyl-CoA and [Dihydrolipoyllysine-residue (2-methylpropanoyl)transferase] S-(2-methylpropanoyl)dihydrolipoyllysine. 2-Methylpropanoyl-CoA + Enzyme N6-(dihydrolipoyl)lysine <=> CoA + [Dihydrolipoyllysine-residue (2-methylpropanoyl)transferase] S-(2-methylpropanoyl)dihydrolipoyllysine (R02662, EC 2.3.1.168). Catalysed by 2-oxoisovalerate dehydrogenase E2 component (dihydrolipoyl transacylase): LPC09_16840.
* Links Enzyme N6-(dihydrolipoyl)lysine + (S)-2-Methylbutanoyl-CoA and [Dihydrolipoyllysine-residue (2-methylpropanoyl)transferase] S-(2-methylbutanoyl)dihydrolipoyllysine. (S)-2-Methylbutanoyl-CoA + Enzyme N6-(dihydrolipoyl)lysine <=> CoA + [Dihydrolipoyllysine-residue (2-methylpropanoyl)transferase] S-(2-methylbutanoyl)dihydrolipoyllysine (R03174, EC 2.3.1.168). Catalysed by 2-oxoisovalerate dehydrogenase E2 component (dihydrolipoyl transacylase): LPC09_16840.
* Links Enzyme N6-(dihydrolipoyl)lysine + 3-Methylbutanoyl-CoA and [Dihydrolipoyllysine-residue (2-methylpropanoyl)transferase] S-(3-methylbutanoyl)dihydrolipoyllysine. 3-Methylbutanoyl-CoA + Enzyme N6-(dihydrolipoyl)lysine <=> CoA + [Dihydrolipoyllysine-residue (2-methylpropanoyl)transferase] S-(3-methylbutanoyl)dihydrolipoyllysine (R04097, EC 2.3.1.168). Catalysed by 2-oxoisovalerate dehydrogenase E2 component (dihydrolipoyl transacylase): LPC09_16840.
* 2-Oxoglutarate + Thiamin diphosphate => 3-Carboxy-1-hydroxypropyl-ThPP. 2-Oxoglutarate + Thiamin diphosphate <=> 3-Carboxy-1-hydroxypropyl-ThPP + CO2 (R00621, EC 1.2.4.2). Catalysed by 2-oxoglutarate dehydrogenase E1 component: sucA (LPC09_15175).
* 3-Carboxy-1-hydroxypropyl-ThPP + Enzyme N6-(lipoyl)lysine <=> [Dihydrolipoyllysine-residue succinyltransferase] S-succinyldihydrolipoyllysine + Thiamin diphosphate (R03316, EC 1.2.4.2). Catalysed by 2-oxoglutarate dehydrogenase E1 component: sucA.
* Links Thiamin diphosphate + 3-Methyl-2-oxobutanoic acid and 2-Methyl-1-hydroxypropyl-ThPP. 3-Methyl-2-oxobutanoic acid + Thiamin diphosphate <=> 2-Methyl-1-hydroxypropyl-ThPP + CO2 (R07599, EC 1.2.4.4). Catalysed by 2-oxoisovalerate dehydrogenase E1 component subunit alpha: LPC09_16850; 2-oxoisovalerate dehydrogenase E1 component subunit beta: LPC09_16845.
* Links 2-Methyl-1-hydroxypropyl-ThPP + Enzyme N6-(lipoyl)lysine and Thiamin diphosphate + [Dihydrolipoyllysine-residue (2-methylpropanoyl)transferase] S-(2-methylpropanoyl)dihydrolipoyllysine. 2-Methyl-1-hydroxypropyl-ThPP + Enzyme N6-(lipoyl)lysine <=> [Dihydrolipoyllysine-residue (2-methylpropanoyl)transferase] S-(2-methylpropanoyl)dihydrolipoyllysine + Thiamin diphosphate (R07600, EC 1.2.4.4). Catalysed by 2-oxoisovalerate dehydrogenase E1 component subunit alpha: LPC09_16850; 2-oxoisovalerate dehydrogenase E1 component subunit beta: LPC09_16845.
* Links Thiamin diphosphate + 4-Methyl-2-oxopentanoate and 3-Methyl-1-hydroxybutyl-ThPP. 4-Methyl-2-oxopentanoate + Thiamin diphosphate <=> 3-Methyl-1-hydroxybutyl-ThPP + CO2 (R07601, EC 1.2.4.4). Catalysed by 2-oxoisovalerate dehydrogenase E1 component subunit alpha: LPC09_16850; 2-oxoisovalerate dehydrogenase E1 component subunit beta: LPC09_16845.
* Links 3-Methyl-1-hydroxybutyl-ThPP + Enzyme N6-(lipoyl)lysine and Thiamin diphosphate + [Dihydrolipoyllysine-residue (2-methylpropanoyl)transferase] S-(3-methylbutanoyl)dihydrolipoyllysine. 3-Methyl-1-hydroxybutyl-ThPP + Enzyme N6-(lipoyl)lysine <=> [Dihydrolipoyllysine-residue (2-methylpropanoyl)transferase] S-(3-methylbutanoyl)dihydrolipoyllysine + Thiamin diphosphate (R07602, EC 1.2.4.4). Catalysed by 2-oxoisovalerate dehydrogenase E1 component subunit alpha: LPC09_16850; 2-oxoisovalerate dehydrogenase E1 component subunit beta: LPC09_16845.
* Links Thiamin diphosphate + (S)-3-Methyl-2-oxopentanoic acid and 2-Methyl-1-hydroxybutyl-ThPP. (S)-3-Methyl-2-oxopentanoic acid + Thiamin diphosphate <=> 2-Methyl-1-hydroxybutyl-ThPP + CO2 (R07603, EC 1.2.4.4). Catalysed by 2-oxoisovalerate dehydrogenase E1 component subunit alpha: LPC09_16850; 2-oxoisovalerate dehydrogenase E1 component subunit beta: LPC09_16845.
* Links 2-Methyl-1-hydroxybutyl-ThPP + Enzyme N6-(lipoyl)lysine and Thiamin diphosphate + [Dihydrolipoyllysine-residue (2-methylpropanoyl)transferase] S-(2-methylbutanoyl)dihydrolipoyllysine. 2-Methyl-1-hydroxybutyl-ThPP + Enzyme N6-(lipoyl)lysine <=> [Dihydrolipoyllysine-residue (2-methylpropanoyl)transferase] S-(2-methylbutanoyl)dihydrolipoyllysine + Thiamin diphosphate (R07604, EC 1.2.4.4). Catalysed by 2-oxoisovalerate dehydrogenase E1 component subunit alpha: LPC09_16850; 2-oxoisovalerate dehydrogenase E1 component subunit beta: LPC09_16845.
* [Dihydrolipoyllysine-residue succinyltransferase] S-glutaryldihydrolipoyllysine => Enzyme N6-(dihydrolipoyl)lysine + Glutaryl-CoA. Glutaryl-CoA + Enzyme N6-(dihydrolipoyl)lysine <=> CoA + [Dihydrolipoyllysine-residue succinyltransferase] S-glutaryldihydrolipoyllysine (R02571, EC 2.3.1.61). Catalysed by 2-oxoglutarate dehydrogenase E2 component (dihydrolipoamide succinyltransferase): odhB (LPC09_15170).
* [Dihydrolipoyllysine-residue succinyltransferase] S-succinyldihydrolipoyllysine => Succinyl-CoA + Enzyme N6-(dihydrolipoyl)lysine. Succinyl-CoA + Enzyme N6-(dihydrolipoyl)lysine <=> CoA + [Dihydrolipoyllysine-residue succinyltransferase] S-succinyldihydrolipoyllysine (R02570, EC 2.3.1.61). Catalysed by 2-oxoglutarate dehydrogenase E2 component (dihydrolipoamide succinyltransferase): odhB.
* (R)-Lipoate => Lipoyl-AMP. ATP + (R)-Lipoate <=> Diphosphate + Lipoyl-AMP (R07770, EC 6.3.1.20). Catalysed by lipoate---protein ligase: LPC09_12835.
* Octanoic acid => [Lipoyl-carrier protein E2]-N6-octanoyl-L-lysine. ATP + Octanoic acid + Lipoyl-carrier protein E2 <=> [Lipoyl-carrier protein E2]-N6-octanoyl-L-lysine + AMP + Diphosphate (R12429, EC 6.3.1.20). Catalysed by lipoate---protein ligase: LPC09_12835.
* (R)-Lipoate => Lipoylprotein. ATP + (R)-Lipoate + Glycine cleavage system H <=> Lipoylprotein + AMP + Diphosphate (R12433, EC 6.3.1.20). Catalysed by lipoate---protein ligase: LPC09_12835.
* Dihydrolipoate => Dihydrolipoyl-AMP. ATP + Dihydrolipoate <=> Dihydrolipoyl-AMP + Diphosphate (R12434). Catalysed by lipoate---protein ligase: LPC09_12835.
* (R)-Lipoate => Enzyme N6-(lipoyl)lysine. ATP + (R)-Lipoate + Lipoyl-carrier protein E2 <=> Enzyme N6-(lipoyl)lysine + AMP + Diphosphate (R12449, EC 6.3.1.20). Catalysed by lipoate---protein ligase: LPC09_12835.

## Modules complete in this genome
* Glycine cleavage system (M00621)
* Pyruvate oxidation, pyruvate => acetyl-CoA (M00307)
* Lipoic acid biosynthesis, animals and bacteria, octanoyl-ACP => dihydrolipoyl-H => dihydrolipoyl-E2 (M00883)
